# SGK2
Organism: Homo sapiens
Modification: phosphorylation
Evidence: text mining, prediction, high-throughput screens or automatic expansion of pathway diagrams; not curated as such by hand; the effect may be indirect
Protein name: Serine/threonine-protein kinase Sgk2

Proteins and sites reported downstream:
- PRKACA: Thr49 [PhosphoNetworks]; Ser140 [PhosphoNetworks]; Thr196 [PhosphoNetworks]; Thr198 [PhosphoNetworks]